Thiamine diphosphate biosynthesis in Alteromonas profundi

Class: Cofactor biosynthesis. Proteins placed by automatic annotation (unreviewed entries).

Sub-pathway: thiamine phosphate from 4-amino-2-methyl-5-diphosphomethylpyrimidine and 4-methyl-5-(2-phosphoethyl)-thiazole
Step 1 of 1: thiamine phosphate synthase (EC 2.5.1.3). Genes: thiE (GTH32_04475, A0A7X5RK17)
  2-[(2R,5Z)-2-carboxy-4-methylthiazol-5(2H)-ylidene]ethyl phosphate + 4-amino-2-methyl-5-(diphosphooxymethyl)pyrimidine + 2 H(+) = thiamine phosphate + CO2 + diphosphate [RHEA:47844]
  2-(2-carboxy-4-methylthiazol-5-yl)ethyl phosphate + 4-amino-2-methyl-5-(diphosphooxymethyl)pyrimidine + 2 H(+) = thiamine phosphate + CO2 + diphosphate [RHEA:47848]
  4-methyl-5-(2-phosphooxyethyl)-thiazole + 4-amino-2-methyl-5-(diphosphooxymethyl)pyrimidine + H(+) = thiamine phosphate + diphosphate [RHEA:22328]

Sub-pathway: thiamine diphosphate from thiamine phosphate
Step 1 of 1: thiamine-phosphate kinase (EC 2.7.4.16). Genes: thiL (GTH32_13260, A0A7X5LMM4)
  thiamine phosphate + ATP = thiamine diphosphate + ADP [RHEA:15913]

Not placed at a step:
Member: phosphomethylpyrimidine synthase (EC 4.1.99.17). Genes: thiC (GTH32_04470, A0A7X5RK79)
  5-amino-1-(5-phospho-beta-D-ribosyl)imidazole + S-adenosyl-L-methionine = 4-amino-2-methyl-5-(phosphooxymethyl)pyrimidine + CO + 5'-deoxyadenosine + formate + L-methionine + 3 H(+) [RHEA:24840]
Member: thiazole synthase (EC 2.8.1.10). Genes: thiG (GTH32_04490, A0A7X5LJE5)
  [ThiS sulfur-carrier protein]-C-terminal-Gly-aminoethanethioate + 2-iminoacetate + 1-deoxy-D-xylulose 5-phosphate = [ThiS sulfur-carrier protein]-C-terminal Gly-Gly + 2-[(2R,5Z)-2-carboxy-4-methylthiazol-5(2H)-ylidene]ethyl phosphate + 2 H2O + H(+) [RHEA:26297]
